AGORA2 Parabacteroides goldsteinii CL02T12C30: Unassigned
Organism: Parabacteroides goldsteinii CL02T12C30
4 reactions and 10 genes.
Reactions are grouped by the subsystem they have in other AGORA2 strains.

- H+ + Oxaloacetate -> CO2 + Pyruvate in the cytoplasm. Oxaloacetate Decarboxylase (EC 1.1.1.38, 1.1.1.40, 4.1.1.-, 4.1.1.3), encoded by HMPREF1076_RS15805 or HMPREF1076_RS15815 or HMPREF1076_RS22900 or HMPREF1076_RS15820 or HMPREF1076_RS18220. KEGG R00219; MetaNetX MNXR102097.
- ATP + D-glycerate -> 3-Phospho-D-glycerate + ADP + H+ in the cytoplasm. ATP:(R)-Glycerate 3-Phosphotransferase Ec:2.7.1.31, encoded by WP_007658952.1 or HMPREF1076_RS24805 or WP_007652997.1 or HMPREF1076_RS07970. MetaNetX MNXR2756.
- Isocitrate + NADP+ <-> oxalatosuccinate(3-) + H+ + NADPH in the cytoplasm. Isocitrate:NADP+ Oxidoreductase (Decarboxylating) Ec:1.1.1.42, encoded by HMPREF1076_RS09480. KEGG R01899; MetaNetX MNXR105340.
- oxalatosuccinate(3-) + H+ -> 2-Oxoglutarate + CO2 in the cytoplasm. Oxalosuccinate:NADP+ Oxidoreductase (Decarboxylating) Ec:1.1.1.42, encoded by HMPREF1076_RS09480. KEGG R00268; MetaNetX MNXR105305.